Pathway: Integrated stress response (ISR) signaling pathway - Parasphaerochaeta coccoides
KEGG pathway scc04156
Organism: Parasphaerochaeta coccoides (Prokaryotes > Bacteria > Spirochaetota > Parasphaerochaeta)
Genes are placed on KEGG's reference pathway by orthology. The organism may not use every step.
Class: Cellular Processes > Cell growth and death

## Genes
- Spico_1820: Chaperone protein htpG [K04079]
- Spico_R0012: tRNA-Met [K14230]
- Spico_R0046: tRNA-Met [K14230]
- Spico_R0051: tRNA-Met [K14230]
- Spico_1678: Chaperone protein dnaK [K04043]
- Spico_0212: 60 kDa chaperonin [K04077; EC 5.6.1.7]
